Organism: Methylobacterium haplocladii. Proteins placed by automatic annotation (unreviewed entries).

Sub-pathway: D-ribose 5-phosphate from D-ribulose 5-phosphate (non-oxidative stage)
Step 1 of 1: ribose-5-phosphate isomerase (EC 5.3.1.6). Genes: rpiA (MHA02_33010, A0A512IT69)
  aldehydo-D-ribose 5-phosphate = D-ribulose 5-phosphate [RHEA:14657]

Sub-pathway: D-glyceraldehyde 3-phosphate and beta-D-fructose 6-phosphate from D-ribose 5-phosphate and D-xylulose 5-phosphate (non-oxidative stage)
Step 2 of 3: transaldolase (EC 2.2.1.2). Genes: tal (MHA02_06360, A0A512IKT2)
  D-sedoheptulose 7-phosphate + D-glyceraldehyde 3-phosphate = D-erythrose 4-phosphate + beta-D-fructose 6-phosphate [RHEA:17053]

Sub-pathway: D-ribulose 5-phosphate from D-glucose 6-phosphate (oxidative stage)
Step 1 of 3: glucose-6-phosphate dehydrogenase (NADP(+)) (EC 1.1.1.49); glucose-6-phosphate dehydrogenase [NAD(P)(+)] (EC 1.1.1.363). Genes: zwf-2 (MHA02_22140, A0A512IQ32), zwf (MHA02_36150, A0A512IU47)
  D-glucose 6-phosphate + NADP(+) = 6-phospho-D-glucono-1,5-lactone + NADPH + H(+) [RHEA:15841]
Step 2 of 3: 6-phosphogluconolactonase (EC 3.1.1.31). Genes: pgl (MHA02_06340, A0A512IKL0)
  6-phospho-D-glucono-1,5-lactone + H2O = 6-phospho-D-gluconate + H(+) [RHEA:12556]

Not placed at a step:
Other members. Genes: MHA02_06350 (A0A512IKK2)

Pathway: pentose phosphate pathway (carbohydrate degradation) in Methylobacterium haplocladii.
